Pathway: Phosphotransferase system (PTS) - Amycolatopsis cynarae
KEGG pathway acyn02060
Organism: Amycolatopsis cynarae (Prokaryotes > Bacteria > Actinomycetota > Amycolatopsis)
Derived from the reference map by orthology, which does not show that the pathway is active here.
Only part of this genome's gene assignments is listed here.
Class: Environmental Information Processing > Membrane transport

The phosphoenolpyruvate (PEP)-dependent phosphotransferase system (PTS) is a major mechanism used by bacteria for uptake of carbohydrates, particularly hexoses, hexitols, and disaccharides, where the source of energy is from PEP. The PTS consists of two general components, enzyme I (EI) and histidine phosphocarrier protein (HPr), and of membrane-bound sugar specific permeases (enzymes II). Each enzyme II (EII) complex consists of one or two hydrophobic integral membrane domains (domains C and D) and two hydrophilic domains (domains A and B). EII complexes may exist as distinct proteins or as a single multidomain protein. The PTS catalyzes the uptake of carbohydrates and their conversion into their respective phosphoesters during transport. There are four successive phosphoryl transfers in the PTS. Initial autophosphorylation of EI, using PEP as a substrate, is followed by transfer of the phosphoryl group from EI to HPr. EIIA catalyzes the self-phosphoryl transfer from HPr after which the phosphoryl group is transferred to histidine or cysteine residues of EIIB. The sugar is transported through the membrane-bound EIIC and is phosphorylated by the appropriate sugar-specific EIIB.

Interactions and regulation (reference wiring, genes placed by orthology):
pfkB is linked to beta-D-Fructose 1,6-bisphosphate (relation type not given).
Mannitol is linked to mtlA/ORV05_17565 [cmtB] (relation type not given).
mtlA/ORV05_17565 [cmtB] is linked to D-Mannitol 1-phosphate (relation type not given).

Genes:
pfkB (ORV05_17580): 1-phosphofructokinase [K00882; EC 2.7.1.56]
ORV05_17565: PTS sugar transporter subunit IIA [K02798; EC 2.7.1.197]
mtlA (ORV05_17575): mannitol PTS system EIICBA or EIICB component [K02800; EC 2.7.1.197]
ptsP (ORV05_17555): phosphoenolpyruvate-protein phosphotransferase (PTS system enzyme I) [K08483; EC 2.7.3.9]
ptsP (ORV05_32995): phosphoenolpyruvate-protein phosphotransferase (PTS system enzyme I) [K08483; EC 2.7.3.9]
